MapMan bin: Cell cycle organisation > mitosis and meiosis > sister chromatid separation > spindle assembly checkpoint machinery > checkpoint protein (TANMEI)
Species: Hordeum vulgare
Database: MapMan bin assignment (PLAZA 5.0)
Identifier: 13.3.4.5.7
Parent bin: Cell cycle organisation > mitosis and meiosis > sister chromatid separation > spindle assembly checkpoint machinery

Genes assigned to this bin (2):
- Horvu_MOREX_7H01G066700
- Horvu_MOREX_3H01G495900
